Phosphatidylglycerol biosynthesis in Suttonella ornithocola

Class: Phospholipid metabolism. Proteins placed by automatic annotation (unreviewed entries).

Sub-pathway: phosphatidylglycerol from CDP-diacylglycerol
Step 2 of 2: phosphatidylglycerophosphatase (EC 3.1.3.27). Genes: pgpA (NCTC13337_01505, A0A380MUN0)
  a 1,2-diacyl-sn-glycero-3-phospho-(1'-sn-glycero-3'-phosphate) + H2O = a 1,2-diacyl-sn-glycero-3-phospho-(1'-sn-glycerol) + phosphate [RHEA:33751]
